Organism: Beta vulgaris
Source: MapMan bin assignment (PLAZA 5.0)

Genes assigned to this bin (5):
EL10Ac1g00564, EL10Ac3g05378, EL10Ac5g12662, EL10Ac8g20090, EL10Ac9g22989

MapMan bin: Solute transport > channels > anion channel (SLAC)
Identifier: 24.3.10
Parent bin: Solute transport > channels
